Isoleucine Biosynthesis (SMP0399160)

Organism: Methyloversatilis universalis Fam500
Category: Metabolite Pathway / Metabolic
Propagated by homology from SMP0000838

Description
Isoleucine biosynthesis begins with L-threonine from the threonine biosynthesis pathway. L-threonine interacts with threonine dehydratase biosynthetic releasing water, a hydrogen ion and (2Z)-2-aminobut-2-enoate. The latter is isomerized into a 2-iminobutanoate which interacts with water and a hydrogen ion spontaneously, resulting in the release of ammonium and 2-ketobutyric acid. 2-ketobutyric acid reacts with pyruvic acid and hydrogen ions through an acetohydroxybutanoate synthase / acetolactate synthase 2 resulting in carbon dioxide and (S)-2-Aceto-2-hydroxybutanoic acid. (S)-2-Aceto-2-hydroxybutanoic acid is reduced by an NADPH driven acetohydroxy acid isomeroreductase releasing NADP and acetohydroxy acid isomeroreductase. The latter compound is dehydrated by a dihydroxy acid dehydratase resulting in 3-methyl-2-oxovaleric acid. This compound reacts in a reversible reaction with L-glutamic acid through a Branched-chain-amino-acid aminotransferase resulting in oxoglutaric acid and L-isoleucine. L-isoleucine can also be transported into the cytoplasm through two different methods: a branched chain amino acid ABC transporter or a branched chain amino acid transporter BrnQy.

Reactions among these elements
1.  (2Z)-2-aminobut-2-enoate => 2-iminobutanoate
2. 2-iminobutanoate + Water + Hydrogen Ion => Ammonium + 2-Ketobutyric acid
3. 3-Methyl-2-oxovaleric acid <=> 2-Keto-3-methyl-valerate

Compounds and other labels in the diagram
 (2Z)-2-aminobut-2-enoate; (R) 2,3-Dihydroxy-3-methylvalerate; (S)-2-Aceto-2-hydroxybutanoic acid; 2-iminobutanoate; 2-Keto-3-methyl-valerate; 2-Ketobutyric acid; 3-Methyl-2-oxovaleric acid; Adenosine diphosphate; Adenosine triphosphate; Ammonium; Carbon dioxide; Hydrogen Ion; L-Glutamic acid; L-Isoleucine; L-Threonine; NADP; NADPH; Oxoglutaric acid; Phosphate; Pyruvic acid; Sodium; Water